Organism: Crucibulum laeve. Proteins placed by automatic annotation (unreviewed entries).

Other members. Genes: BDQ12DRAFT_603321 (A0A5C3M7V7)

Pathway: glycerol degradation via glycerol kinase pathway (polyol metabolism) in Crucibulum laeve.
